Organism: Fulvivirga imtechensis AK7. Proteins placed by automatic annotation (unreviewed entries).

Sub-pathway: UDP-alpha-D-glucuronate from UDP-alpha-D-glucose
Step 1 of 1: UDP-glucose 6-dehydrogenase (EC 1.1.1.22). Genes: C900_03512 (L8JTD1)
  UDP-alpha-D-glucose + 2 NAD(+) + H2O = UDP-alpha-D-glucuronate + 2 NADH + 3 H(+) [RHEA:23596]

Pathway: UDP-alpha-D-glucuronate biosynthesis (nucleotide-sugar biosynthesis) in Fulvivirga imtechensis AK7.
